NAD(+) biosynthesis in Martelella alba

Class: Cofactor biosynthesis. Proteins placed by automatic annotation (unreviewed entries).

Sub-pathway: iminoaspartate from L-aspartate (oxidase route)
Step 1 of 1: L-aspartate oxidase (EC 1.4.3.16). Genes: FJU08_17310 (A0A506U2H0)
  L-aspartate + O2 = iminosuccinate + H2O2 [RHEA:25876]

Sub-pathway: nicotinate D-ribonucleotide from nicotinate
Step 1 of 1: nicotinate phosphoribosyltransferase (EC 6.3.4.21). Genes: pncB (FJU08_04760, A0A506UGE4)
  5-phospho-alpha-D-ribose 1-diphosphate + nicotinate + ATP + H2O = nicotinate beta-D-ribonucleotide + ADP + phosphate + diphosphate [RHEA:36163]

Sub-pathway: quinolinate from iminoaspartate
Step 1 of 1: quinolinate synthase (EC 2.5.1.72). Genes: nadA (FJU08_17315, A0A506U662)
  iminosuccinate + dihydroxyacetone phosphate = quinolinate + phosphate + 2 H2O + H(+) [RHEA:25888]

Sub-pathway: nicotinate D-ribonucleotide from quinolinate
Step 1 of 1: nicotinate-nucleotide diphosphorylase (carboxylating) (EC 2.4.2.19). Genes: FJU08_17305 (A0A506U2G9)
  nicotinate beta-D-ribonucleotide + CO2 + diphosphate = quinolinate + 5-phospho-alpha-D-ribose 1-diphosphate + 2 H(+) [RHEA:12733]

Sub-pathway: deamido-NAD(+) from nicotinate D-ribonucleotide
Step 1 of 1: nicotinate-nucleotide adenylyltransferase (EC 2.7.7.18). Genes: nadD (FJU08_06685, A0A506UF39)
  nicotinate beta-D-ribonucleotide + ATP + H(+) = deamido-NAD(+) + diphosphate [RHEA:22860]

Sub-pathway: NAD(+) from deamido-NAD(+) (L-Gln route)
Step 1 of 1: NAD(+) synthase (glutamine-hydrolyzing) (EC 6.3.5.1). Genes: nadE (FJU08_13345, A0A506U8L4)
  deamido-NAD(+) + L-glutamine + ATP + H2O = L-glutamate + AMP + diphosphate + NAD(+) + H(+) [RHEA:24384]
